L-homocysteine biosynthesis in Trametes cinnabarina

Class: Amino-acid biosynthesis. Proteins placed by automatic annotation (unreviewed entries).

Sub-pathway: L-homocysteine from S-adenosyl-L-homocysteine
Step 1 of 1: adenosylhomocysteinase (EC 3.13.2.1). Genes: BN946_scf185015.g7 (A0A060SN64)
  S-adenosyl-L-homocysteine + H2O = L-homocysteine + adenosine [RHEA:21708]
